L-tyrosine biosynthesis in Syntrophomonas wolfei subsp. wolfei str. Goettingen G311

Class: Amino-acid biosynthesis. Proteins placed by automatic annotation (unreviewed entries).

Sub-pathway: (4-hydroxyphenyl)pyruvate from prephenate (NAD(+) route)
Step 1 of 1: prephenate dehydrogenase (EC 1.3.1.12). Genes: Swol_1349 (Q0AX97)
  prephenate + NAD(+) = 3-(4-hydroxyphenyl)pyruvate + CO2 + NADH [RHEA:13869]
